Cell Envelope Biosynthesis in Hoeflea phototrophica DFL 43
Subsystem of EMBL GEMs Hoeflea phototrophica DFL 43, a genome-scale metabolic model of Hoeflea phototrophica DFL 43. It holds 127 reactions and 54 genes.
The model file names no subsystems; reactions are grouped by the subsystem or pathway that their identifiers have in BiGG, VMH, KEGG or MetaCyc, so a group may be only a fragment of its pathway.

1. 3-oxoacyl-[acyl-carrier-protein] reductase (n-C4:0), EC 1.1.1.100
   Acetoacetyl-ACP + H+ + NADPH <-> (3R)-3-Hydroxyacyl-[acyl-carrier protein] + NADP+  (cytosol)
   Genes: WP_007196817.1 or WP_007197432.1 or WP_007199205.1 or WP_007199469.1 or WP_007199909.1

2. 3-hydroxyacyl-[acyl-carrier-protein] dehydratase (n-C4:0), EC 4.2.1.58
   (3R)-3-Hydroxyacyl-[acyl-carrier protein] -> But-2-enoyl-[acyl-carrier protein] + H2O  (cytosol)
   Genes: WP_007197203.1 or WP_007198257.1 or WP_007199774.1

3. Enoyl-[acyl-carrier-protein] reductase (NADH) (n-C4:0), EC 2.3.1.-
   But-2-enoyl-[acyl-carrier protein] + H+ + NADH -> Butyryl-ACP (n-C4:0ACP) + NAD+  (cytosol)
   Genes: WP_007199772.1 or WP_084594778.1

4. 3-oxoacyl-[acyl-carrier-protein] synthase (n-C6:0), EC 2.3.1.86
   Butyryl-ACP (n-C4:0ACP) + H+ + Malonyl-[acyl-carrier protein] -> 3-Oxohexanoyl-[acyl-carrier protein] + Acyl carrier protein + CO2  (cytosol)
   Genes: WP_007196819.1 or WP_007199445.1 or WP_007199773.1 or WP_040449144.1

5. 3-oxoacyl-[acyl-carrier-protein] reductase (n-C6:0), EC 2.3.1.86
   3-Oxohexanoyl-[acyl-carrier protein] + H+ + NADPH <-> (R)-3-Hydroxyhexanoyl-[acyl-carrier protein] + NADP+  (cytosol)
   Genes: WP_007196817.1 or WP_007197432.1 or WP_007199205.1 or WP_007199469.1 or WP_007199909.1

6. 3-hydroxyacyl-[acyl-carrier-protein] dehydratase (n-C6:0), EC 4.2.1.59
   (R)-3-Hydroxyhexanoyl-[acyl-carrier protein] -> H2O + Trans-Hex-2-enoyl-[acyl-carrier protein]  (cytosol)
   Genes: WP_007197203.1 or WP_007198257.1 or WP_007199774.1

7. Enoyl-[acyl-carrier-protein] reductase (NADH) (n-C6:0), EC 2.3.1.-
   H+ + NADH + Trans-Hex-2-enoyl-[acyl-carrier protein] -> Hexanoyl-ACP (n-C6:0ACP) + NAD+  (cytosol)
   Genes: WP_007199772.1 or WP_084594778.1

8. 3-oxoacyl-[acyl-carrier-protein] synthase (n-C8:0), EC 2.3.1.86
   H+ + Hexanoyl-ACP (n-C6:0ACP) + Malonyl-[acyl-carrier protein] -> 3-Oxooctanoyl-[acyl-carrier protein] + Acyl carrier protein + CO2  (cytosol)
   Genes: WP_007196819.1 or WP_007199445.1 or WP_007199773.1 or WP_040449144.1

9. 3-oxoacyl-[acyl-carrier-protein] reductase (n-C8:0), EC 2.3.1.86
   3-Oxooctanoyl-[acyl-carrier protein] + H+ + NADPH <-> (R)-3-Hydroxyoctanoyl-[acyl-carrier protein] + NADP+  (cytosol)
   Genes: WP_007196817.1 or WP_007197432.1 or WP_007199205.1 or WP_007199469.1 or WP_007199909.1

10. 3-hydroxyacyl-[acyl-carrier-protein] dehydratase (n-C8:0), EC 4.2.1.59
   (R)-3-Hydroxyoctanoyl-[acyl-carrier protein] -> H2O + Trans-Oct-2-enoyl-[acyl-carrier protein]  (cytosol)
   Genes: WP_007197203.1 or WP_007198257.1 or WP_007199774.1

11. Enoyl-[acyl-carrier-protein] reductase (NADH) (n-C8:0), EC 2.3.1.-
   H+ + NADH + Trans-Oct-2-enoyl-[acyl-carrier protein] -> NAD+ + Octanoyl-ACP (n-C8:0ACP)  (cytosol)
   Genes: WP_007199772.1 or WP_084594778.1

12. 3-oxoacyl-[acyl-carrier-protein] synthase (n-C10:0), EC 2.3.1.86
   H+ + Malonyl-[acyl-carrier protein] + Octanoyl-ACP (n-C8:0ACP) -> 3-Oxodecanoyl-[acyl-carrier protein] + Acyl carrier protein + CO2  (cytosol)
   Genes: WP_007196819.1 or WP_007199445.1 or WP_007199773.1 or WP_040449144.1

13. 3-oxoacyl-[acyl-carrier-protein] reductase (n-C10:0), EC 2.3.1.86
   3-Oxodecanoyl-[acyl-carrier protein] + H+ + NADPH <-> (R)-3-Hydroxydecanoyl-[acyl-carrier protein] + NADP+  (cytosol)
   Genes: WP_007196817.1 or WP_007197432.1 or WP_007199205.1 or WP_007199469.1 or WP_007199909.1

14. 3-hydroxyacyl-[acyl-carrier-protein] dehydratase (n-C10:0), EC 4.2.1.59
   (R)-3-Hydroxydecanoyl-[acyl-carrier protein] -> H2O + Trans-Dec-2-enoyl-[acyl-carrier protein]  (cytosol)
   Genes: WP_007197203.1 or WP_007198257.1 or WP_007199774.1

15. Enoyl-[acyl-carrier-protein] reductase (NADH) (n-C10:0), EC 2.3.1.-
   H+ + NADH + Trans-Dec-2-enoyl-[acyl-carrier protein] -> Decanoyl-ACP (n-C10:0ACP) + NAD+  (cytosol)
   Genes: WP_007199772.1 or WP_084594778.1

16. 3-oxoacyl-[acyl-carrier-protein] synthase (n-C12:0), EC 2.3.1.86
   Decanoyl-ACP (n-C10:0ACP) + H+ + Malonyl-[acyl-carrier protein] -> 3-Oxododecanoyl-[acyl-carrier protein] + Acyl carrier protein + CO2  (cytosol)
   Genes: WP_007196819.1 or WP_007199445.1 or WP_007199773.1 or WP_040449144.1

17. 3-oxoacyl-[acyl-carrier-protein] reductase (n-C12:0), EC 2.3.1.86
   3-Oxododecanoyl-[acyl-carrier protein] + H+ + NADPH <-> (R)-3-Hydroxydodecanoyl-[acyl-carrier protein] + NADP+  (cytosol)
   Genes: WP_007196817.1 or WP_007197432.1 or WP_007199205.1 or WP_007199469.1 or WP_007199909.1

18. 3-hydroxyacyl-[acyl-carrier-protein] dehydratase (n-C12:0), EC 4.2.1.59
   (R)-3-Hydroxydodecanoyl-[acyl-carrier protein] -> H2O + Trans-Dodec-2-enoyl-[acyl-carrier protein]  (cytosol)
   Genes: WP_007197203.1 or WP_007198257.1 or WP_007199774.1

19. Enoyl-[acyl-carrier-protein] reductase (NADH) (n-C12:0), EC 2.3.1.-
   H+ + NADH + Trans-Dodec-2-enoyl-[acyl-carrier protein] -> Dodecanoyl-ACP (n-C12:0ACP) + NAD+  (cytosol)
   Genes: WP_007199772.1 or WP_084594778.1

20. 3-oxoacyl-[acyl-carrier-protein] synthase (n-C14:0), EC 2.3.1.86
   Dodecanoyl-ACP (n-C12:0ACP) + H+ + Malonyl-[acyl-carrier protein] -> 3-Oxotetradecanoyl-[acyl-carrier protein] + Acyl carrier protein + CO2  (cytosol)
   Genes: WP_007196819.1 or WP_007199445.1 or WP_007199773.1 or WP_040449144.1

21. 3-oxoacyl-[acyl-carrier-protein] reductase (n-C14:0), EC 2.3.1.86
   3-Oxotetradecanoyl-[acyl-carrier protein] + H+ + NADPH <-> (R)-3-Hydroxytetradecanoyl-[acyl-carrier protein] + NADP+  (cytosol)
   Genes: WP_007196817.1 or WP_007197432.1 or WP_007199205.1 or WP_007199469.1 or WP_007199909.1

22. 3-hydroxyacyl-[acyl-carrier-protein] dehydratase (n-C14:0), EC 4.2.1.59
   (R)-3-Hydroxytetradecanoyl-[acyl-carrier protein] -> H2O + Trans-Tetradec-2-enoyl-[acyl-carrier protein]  (cytosol)
   Genes: WP_007197203.1 or WP_007198257.1 or WP_007199774.1

23. Enoyl-[acyl-carrier-protein] reductase (NADH) (n-C14:0), EC 2.3.1.-
   H+ + NADH + Trans-Tetradec-2-enoyl-[acyl-carrier protein] -> Myristoyl-ACP (n-C14:0ACP) + NAD+  (cytosol)
   Genes: WP_007199772.1 or WP_084594778.1

24. 3-oxoacyl-[acyl-carrier-protein] synthase (n-C16:0), EC 2.3.1.86
   H+ + Malonyl-[acyl-carrier protein] + Myristoyl-ACP (n-C14:0ACP) -> 3-Oxohexadecanoyl-[acyl-carrier protein] + Acyl carrier protein + CO2  (cytosol)
   Genes: WP_007196819.1 or WP_007199445.1 or WP_007199773.1 or WP_040449144.1

25. 3-oxoacyl-[acyl-carrier-protein] reductase (n-C16:0), EC 2.3.1.86
   3-Oxohexadecanoyl-[acyl-carrier protein] + H+ + NADPH <-> R-3-hydroxypalmitoyl-[acyl-carrier protein] + NADP+  (cytosol)
   Genes: WP_007196817.1 or WP_007197432.1 or WP_007199205.1 or WP_007199469.1 or WP_007199909.1

26. 3-hydroxyacyl-[acyl-carrier-protein] dehydratase (n-C16:0), EC 4.2.1.59
   R-3-hydroxypalmitoyl-[acyl-carrier protein] -> H2O + Trans-Hexadec-2-enoyl-[acyl-carrier protein]  (cytosol)
   Genes: WP_007197203.1 or WP_007198257.1 or WP_007199774.1

27. Enoyl-[acyl-carrier-protein] reductase (NADH) (n-C16:0), EC 1.3.1.9
   H+ + NADH + Trans-Hexadec-2-enoyl-[acyl-carrier protein] -> NAD+ + Palmitoyl-ACP (n-C16:0ACP)  (cytosol)
   Genes: WP_007199772.1 or WP_084594778.1

28. 3-oxoacyl-[acyl-carrier-protein] synthase (n-C18:0), EC 2.3.1.41
   H+ + Malonyl-[acyl-carrier protein] + Palmitoyl-ACP (n-C16:0ACP) -> 3-Oxooctadecanoyl-[acyl-carrier protein] + Acyl carrier protein + CO2  (cytosol)
   Genes: WP_007196819.1 or WP_007199445.1 or WP_007199773.1 or WP_040449144.1

29. 3-oxoacyl-[acyl-carrier-protein] reductase (n-C18:0), EC 1.1.1.100
   3-Oxooctadecanoyl-[acyl-carrier protein] + H+ + NADPH <-> (R)-3-Hydroxyoctadecanoyl-[acyl-carrier protein] + NADP+  (cytosol)
   Genes: WP_007196817.1 or WP_007197432.1 or WP_007199205.1 or WP_007199469.1 or WP_007199909.1

30. 3-hydroxyacyl-[acyl-carrier-protein] dehydratase (n-C18:0), EC 4.2.1.61
   (R)-3-Hydroxyoctadecanoyl-[acyl-carrier protein] -> H2O + Trans-octadec-2-enoyl-[acyl-carrier protein]  (cytosol)
   Genes: WP_007197203.1 or WP_007198257.1 or WP_007199774.1

31. Enoyl-[acyl-carrier-protein] reductase (NADH) (n-C18:0), EC 1.3.1.9
   H+ + NADH + Trans-octadec-2-enoyl-[acyl-carrier protein] -> NAD+ + Octadecanoyl-ACP (n-C18:0ACP)  (cytosol)
   Genes: WP_007199772.1 or WP_084594778.1

32. Enoyl-[acyl-carrier-protein] reductase (NADPH) (n-C18:0), EC 1.3.1.10
   H+ + NADPH + Trans-octadec-2-enoyl-[acyl-carrier protein] -> NADP+ + Octadecanoyl-ACP (n-C18:0ACP)  (cytosol)
   Genes: WP_007199772.1

33. Acyl-[acyl-carrier-protein] synthetase (n-C14:0), EC 6.2.1.20
   Acyl carrier protein + ATP + Tetradecanoate (n-C14:0) -> AMP + Myristoyl-ACP (n-C14:0ACP) + Diphosphate  (cytosol)
   Genes: WP_007198106.1 or (WP_007196818.1 and WP_007198106.1)

34. Acyl-[acyl-carrier-protein] synthetase  (n-C14:1), EC 6.2.1.20
   Acyl carrier protein + ATP + Tetradecenoate (n-C14:1) -> AMP + Diphosphate + Cis-tetradec-7-enoyl-[acyl-carrier protein] (n-C14:1)  (cytosol)
   Genes: WP_007198106.1 or (WP_007196818.1 and WP_007198106.1)

35. 3-oxoacyl-[acyl-carrier-protein] synthase (n-C16:1), EC 2.3.1.41
   H+ + Malonyl-[acyl-carrier protein] + Cis-tetradec-7-enoyl-[acyl-carrier protein] (n-C14:1) -> 3-oxo-cis-palm-9-eoyl-[acyl-carrier protein] + Acyl carrier protein + CO2  (cytosol)
   Genes: WP_007196819.1 or WP_007199445.1 or WP_007199773.1 or WP_040449144.1

36. 3-oxoacyl-[acyl-carrier-protein] reductase (n-C16:1), EC 1.1.1.100
   3-oxo-cis-palm-9-eoyl-[acyl-carrier protein] + H+ + NADPH -> (R)-3-hydroxy-cis-palm-9-eoyl-[acyl-carrier protein] + NADP+  (cytosol)
   Genes: WP_007196817.1 or WP_007197432.1 or WP_007199205.1 or WP_007199469.1 or WP_007199909.1

37. 3-hydroxyacyl-[acyl-carrier-protein] dehydratase (n-C16:1), EC 4.2.1.61
   (R)-3-hydroxy-cis-palm-9-eoyl-[acyl-carrier protein] -> H2O + Trans-3-cis-9-palmitoleoyl-[acyl-carrier protein]  (cytosol)
   Genes: WP_007197203.1 or WP_007198257.1 or WP_007199774.1

38. Enoyl-[acyl-carrier-protein] reductase (NADH) (n-C16:1), EC 1.3.1.9
   H+ + NADH + Trans-3-cis-9-palmitoleoyl-[acyl-carrier protein] -> Cis-hexadec-9-enoyl-[acyl-carrier protein] (n-C16:1) + NAD+  (cytosol)
   Genes: WP_007199772.1 or WP_084594778.1

39. 3-oxoacyl-[acyl-carrier-protein] synthase (n-C18:1), EC 2.3.1.179
   H+ + Cis-hexadec-9-enoyl-[acyl-carrier protein] (n-C16:1) + Malonyl-[acyl-carrier protein] -> 3-oxo-cis-vacc-11-enoyl-[acyl-carrier protein] + Acyl carrier protein + CO2  (cytosol)
   Genes: WP_007196819.1 or WP_007199445.1 or WP_007199773.1 or WP_040449144.1

40. 3-oxoacyl-[acyl-carrier-protein] reductase (n-C18:1), EC 1.1.1.100
   3-oxo-cis-vacc-11-enoyl-[acyl-carrier protein] + H+ + NADPH -> (R)-3-hydroxy-cis-vacc-11-enoyl-[acyl-carrier protein] + NADP+  (cytosol)
   Genes: WP_007196817.1 or WP_007197432.1 or WP_007199205.1 or WP_007199469.1 or WP_007199909.1

41. 3-hydroxyacyl-[acyl-carrier-protein] dehydratase (n-C18:1), EC 4.2.1.61
   (R)-3-hydroxy-cis-vacc-11-enoyl-[acyl-carrier protein] -> H2O + Trans-3-cis-11-vacceoyl-[acyl-carrier protein]  (cytosol)
   Genes: WP_007197203.1 or WP_007198257.1 or WP_007199774.1

42. Enoyl-[acyl-carrier-protein] reductase (NADH) (n-C18:1), EC 1.3.1.9
   H+ + NADH + Trans-3-cis-11-vacceoyl-[acyl-carrier protein] -> NAD+ + Cis-octadec-11-enoyl-[acyl-carrier protein] (n-C18:1)  (cytosol)
   Genes: WP_007199772.1 or WP_084594778.1

43. Enoyl-[acyl-carrier-protein] reductase (NADPH) (n-C18:1), EC 1.3.1.10
   H+ + NADPH + Trans-3-cis-11-vacceoyl-[acyl-carrier protein] -> NADP+ + Cis-octadec-11-enoyl-[acyl-carrier protein] (n-C18:1)  (cytosol)
   Genes: WP_007199772.1

44. Acyl-[acyl-carrier-protein] synthetase  (n-C16:0), EC 6.2.1.20
   Acyl carrier protein + ATP + Hexadecanoate (n-C16:0) -> AMP + Palmitoyl-ACP (n-C16:0ACP) + Diphosphate  (cytosol)
   Genes: WP_007198106.1 or (WP_007196818.1 and WP_007198106.1)

45. Acyl-[acyl-carrier-protein] synthetase  (n-C16:1)
   Acyl carrier protein + ATP + Hexadecenoate (n-C16:1) -> AMP + Cis-hexadec-9-enoyl-[acyl-carrier protein] (n-C16:1) + Diphosphate  (cytosol)
   Genes: WP_007198106.1 or (WP_007196818.1 and WP_007198106.1)

46. Acyl-[acyl-carrier-protein] synthetase  (n-C18:1)
   Acyl carrier protein + ATP + Octadecenoate (n-C18:1) -> AMP + Cis-octadec-11-enoyl-[acyl-carrier protein] (n-C18:1) + Diphosphate  (cytosol)
   Genes: WP_007198106.1 or (WP_007196818.1 and WP_007198106.1)

47. Acyl-[acyl-carrier-protein] synthetase  (n-C18:0), EC 6.2.1.20
   Acyl carrier protein + ATP + Octadecanoate (n-C18:0) -> AMP + Octadecanoyl-ACP (n-C18:0ACP) + Diphosphate  (cytosol)
   Genes: WP_007196818.1 and WP_007198106.1

48. Acyl-[acyl-carrier-protein] synthetase  (n-C12:0), EC 6.2.1.
   Acyl carrier protein + ATP + Dodecanoate (n-C12:0) -> AMP + Dodecanoyl-ACP (n-C12:0ACP) + Diphosphate  (cytosol)
   Genes: WP_007196818.1 and WP_007198106.1

49. Acyl-[acyl-carrier-protein] synthetase  (n-C10:0), EC 6.2.1.20
   Acyl carrier protein + ATP + Decanoate (n-C10:0) -> AMP + Decanoyl-ACP (n-C10:0ACP) + Diphosphate  (cytosol)
   Genes: WP_007196818.1 and WP_007198106.1

50. Acyl-[acyl-carrier-protein] synthetase  (n-C8:0), EC 6.2.1.
   Acyl carrier protein + ATP + Octanoate (n-C8:0) -> AMP + Octanoyl-ACP (n-C8:0ACP) + Diphosphate  (cytosol)
   Genes: WP_007196818.1 and WP_007198106.1

51. Enoyl-[acyl-carrier-protein] reductase (NADPH) (n-C16:1), EC 1.3.1.10
   H+ + NADPH + Trans-3-cis-9-palmitoleoyl-[acyl-carrier protein] -> Cis-hexadec-9-enoyl-[acyl-carrier protein] (n-C16:1) + NADP+  (cytosol)
   Genes: WP_007199772.1

52. Enoyl-[acyl-carrier-protein] reductase (NADPH) (n-C16:0), EC 1.3.1.10
   H+ + NADPH + Trans-Hexadec-2-enoyl-[acyl-carrier protein] -> NADP+ + Palmitoyl-ACP (n-C16:0ACP)  (cytosol)
   Genes: WP_007199772.1

53. Enoyl-[acyl-carrier-protein] reductase (NADPH) (n-C14:0), EC 2.3.1.86
   H+ + NADPH + Trans-Tetradec-2-enoyl-[acyl-carrier protein] -> Myristoyl-ACP (n-C14:0ACP) + NADP+  (cytosol)
   Genes: WP_007199772.1

54. Enoyl-[acyl-carrier-protein] reductase (NADPH) (n-C12:0), EC 2.3.1.86
   H+ + NADPH + Trans-Dodec-2-enoyl-[acyl-carrier protein] -> Dodecanoyl-ACP (n-C12:0ACP) + NADP+  (cytosol)
   Genes: WP_007199772.1

55. Enoyl-[acyl-carrier-protein] reductase (NADPH) (n-C10:0), EC 2.3.1.86
   H+ + NADPH + Trans-Dec-2-enoyl-[acyl-carrier protein] -> Decanoyl-ACP (n-C10:0ACP) + NADP+  (cytosol)
   Genes: WP_007199772.1

56. Trans-2-decenoyl-ACP isomerase
   Trans-Dec-2-enoyl-[acyl-carrier protein] <-> Cis-dec-3-enoyl-[acyl-carrier protein] (n-C10:1)  (cytosol)
   Genes: WP_007197203.1 or WP_007199774.1

57. 3-oxoacyl-[acyl-carrier-protein] synthase (n-C12:1), EC 2.3.1.41
   Cis-dec-3-enoyl-[acyl-carrier protein] (n-C10:1) + H+ + Malonyl-[acyl-carrier protein] -> 3-oxo-cis-dodec-5-enoyl-[acyl-carrier protein] + Acyl carrier protein + CO2  (cytosol)
   Genes: WP_007196819.1 or WP_007199445.1 or WP_007199773.1 or WP_040449144.1

58. 3-oxoacyl-[acyl-carrier-protein] reductase (n-C12:1), EC 1.1.1.100
   3-oxo-cis-dodec-5-enoyl-[acyl-carrier protein] + H+ + NADPH -> (R)-3-hydroxy-cis-dodec-5-enoyl-[acyl-carrier protein] + NADP+  (cytosol)
   Genes: WP_007196817.1 or WP_007197432.1 or WP_007199205.1 or WP_007199469.1 or WP_007199909.1

59. 3-hydroxyacyl-[acyl-carrier-protein] dehydratase (n-C12:1), EC 4.2.1.61
   (R)-3-hydroxy-cis-dodec-5-enoyl-[acyl-carrier protein] -> H2O + Trans-3-cis-5-dodecenoyl-[acyl-carrier protein]  (cytosol)
   Genes: WP_007197203.1 or WP_007198257.1 or WP_007199774.1

60. Enoyl-[acyl-carrier-protein] reductase (NADH) (n-C12:1), EC 1.3.1.9
   H+ + NADH + Trans-3-cis-5-dodecenoyl-[acyl-carrier protein] -> Cis-dodec-5-enoyl-[acyl-carrier protein] (n-C12:1) + NAD+  (cytosol)
   Genes: WP_007199772.1 or WP_084594778.1

61. 3-oxoacyl-[acyl-carrier-protein] synthase (n-C14:1), EC 2.3.1.41
   Cis-dodec-5-enoyl-[acyl-carrier protein] (n-C12:1) + H+ + Malonyl-[acyl-carrier protein] -> 3-oxo-cis-myristol-7-eoyl-[acyl-carrier protein] + Acyl carrier protein + CO2  (cytosol)
   Genes: WP_007196819.1 or WP_007199445.1 or WP_007199773.1 or WP_040449144.1

62. 3-oxoacyl-[acyl-carrier-protein] reductase (n-C14:1), EC 1.1.1.100
   3-oxo-cis-myristol-7-eoyl-[acyl-carrier protein] + H+ + NADPH -> (R)-3-hydroxy-cis-myristol-7-eoyl-[acyl-carrier protein] + NADP+  (cytosol)
   Genes: WP_007196817.1 or WP_007197432.1 or WP_007199205.1 or WP_007199469.1 or WP_007199909.1

63. 3-hydroxyacyl-[acyl-carrier-protein] dehydratase (n-C14:1), EC 4.2.1.61
   (R)-3-hydroxy-cis-myristol-7-eoyl-[acyl-carrier protein] -> H2O + Trans-3-cis-7-myristoleoyl-[acyl-carrier protein]  (cytosol)
   Genes: WP_007197203.1 or WP_007198257.1 or WP_007199774.1

64. Enoyl-[acyl-carrier-protein] reductase (NADH) (n-C14:1), EC 1.3.1.9
   H+ + NADH + Trans-3-cis-7-myristoleoyl-[acyl-carrier protein] -> NAD+ + Cis-tetradec-7-enoyl-[acyl-carrier protein] (n-C14:1)  (cytosol)
   Genes: WP_007199772.1 or WP_084594778.1

65. Enoyl-[acyl-carrier-protein] reductase (NADPH) (n-C14:1), EC 1.3.1.10
   H+ + NADPH + Trans-3-cis-7-myristoleoyl-[acyl-carrier protein] -> NADP+ + Cis-tetradec-7-enoyl-[acyl-carrier protein] (n-C14:1)  (cytosol)
   Genes: WP_007199772.1

66. Enoyl-[acyl-carrier-protein] reductase (NADPH) (n-C12:1), EC 1.3.1.10
   H+ + NADPH + Trans-3-cis-5-dodecenoyl-[acyl-carrier protein] -> Cis-dodec-5-enoyl-[acyl-carrier protein] (n-C12:1) + NADP+  (cytosol)
   Genes: WP_007199772.1

67. Enoyl-[acyl-carrier-protein] reductase (NADPH) (n-C8:0), EC 2.3.1.86
   H+ + NADPH + Trans-Oct-2-enoyl-[acyl-carrier protein] -> NADP+ + Octanoyl-ACP (n-C8:0ACP)  (cytosol)
   Genes: WP_007199772.1

68. Enoyl-[acyl-carrier-protein] reductase (NADPH) (n-C6:0), EC 2.3.1.86
   H+ + NADPH + Trans-Hex-2-enoyl-[acyl-carrier protein] -> Hexanoyl-ACP (n-C6:0ACP) + NADP+  (cytosol)
   Genes: WP_007199772.1

69. Enoyl-[acyl-carrier-protein] reductase (NADPH) (n-C4:0), EC 2.3.1.86
   But-2-enoyl-[acyl-carrier protein] + H+ + NADPH -> Butyryl-ACP (n-C4:0ACP) + NADP+  (cytosol)
   Genes: WP_007199772.1

70. D-alanine-D-alanine ligase (reversible), EC 6.3.2.4
   2 D-Alanine + ATP <-> ADP + D-Alanyl-D-alanine + H+ + Phosphate  (cytosol)
   Genes: WP_007198375.1

71. UDP-N-acetylmuramoyl-L-alanyl-D-glutamyl-meso-2,6-diaminopimeloyl-D-alanyl-D-alanine synthetase, EC 6.3.2.10
   D-Alanyl-D-alanine + ATP + UDP-N-acetylmuramoyl-L-alanyl-D-gamma-glutamyl-meso-2,6-diaminopimelate -> ADP + H+ + Phosphate + UDP-N-acetylmuramoyl-L-alanyl-D-glutamyl-meso-2,6-diaminopimeloyl-D-alanyl-D-alanine  (cytosol)
   Genes: WP_007198384.1

72. Phospho-N-acetylmuramoyl-pentapeptide-transferase (meso-2,6-diaminopimelate), EC 2.7.8.13
   Undecaprenyl phosphate + UDP-N-acetylmuramoyl-L-alanyl-D-glutamyl-meso-2,6-diaminopimeloyl-D-alanyl-D-alanine -> Undecaprenyl-diphospho-N-acetylmuramoyl-L-alanyl-D-glutamyl-meso-2,6-diaminopimeloyl-D-alanyl-D-alanine + UMP  (cytosol)
   Genes: WP_007198383.1

73. UDP-N-acetylglucosamine-N-acetylmuramyl-(pentapeptide)pyrophosphoryl-undecaprenol N-acetylglucosamine transferase, EC 2.4.1.227
   UDP-N-acetyl-D-glucosamine + Undecaprenyl-diphospho-N-acetylmuramoyl-L-alanyl-D-glutamyl-meso-2,6-diaminopimeloyl-D-alanyl-D-alanine -> H+ + Undecaprenyl-diphospho-N-acetylmuramoyl-(N-acetylglucosamine)-L-ala-D-glu-meso-2,6-diaminopimeloyl-D-ala-D-ala + UDP  (cytosol)
   Genes: WP_007196555.1 or WP_007198380.1

74. Fatty-acid-CoA ligase (decanoate transport via vectoral Co-A coupling)
   ATP [cytosol] + CoA [cytosol] + Decanoate (n-C10:0) [periplasm] + H+ [periplasm] -> AMP [cytosol] + Decanoyl-CoA (n-C10:0CoA) [cytosol] + H+ [cytosol] + Diphosphate [cytosol]
   Genes: WP_007196279.1 or WP_007198336.1 or WP_007199097.1 or WP_007200030.1

75. Fatty-acid-CoA thioesterase (decanoate), EC 3.1.2.2
   Decanoyl-CoA (n-C10:0CoA) + H2O -> CoA + Decanoate (n-C10:0) + H+  (cytosol)
   Genes: WP_007199429.1

76. Fatty-acid-CoA ligase (dodecanoate transport via vectoral Co-A coupling)
   ATP [cytosol] + CoA [cytosol] + Dodecanoate (n-C12:0) [periplasm] + H+ [periplasm] -> AMP [cytosol] + Dodecanoyl-CoA (n-C12:0CoA) [cytosol] + H+ [cytosol] + Diphosphate [cytosol]
   Genes: WP_007196279.1 or WP_007198336.1 or WP_007199097.1 or WP_007200030.1

77. Fatty-acid-CoA thioesterase (dodecanoate), EC 3.1.2.2
   Dodecanoyl-CoA (n-C12:0CoA) + H2O -> CoA + Dodecanoate (n-C12:0) + H+  (cytosol)
   Genes: WP_007199429.1

78. Fatty-acid-CoA ligase (tetradecanoate transport via vectoral Co-A coupling)
   ATP [cytosol] + CoA [cytosol] + H+ [periplasm] + Tetradecanoate (n-C14:0) [periplasm] -> AMP [cytosol] + H+ [cytosol] + Diphosphate [cytosol] + Tetradecanoyl-CoA (n-C14:0CoA) [cytosol]
   Genes: WP_007196279.1 or WP_007198336.1 or WP_007199097.1 or WP_007200030.1

79. Fatty-acid-CoA thioesterase (tetradecanoate), EC 3.1.2.2
   H2O + Tetradecanoyl-CoA (n-C14:0CoA) -> CoA + H+ + Tetradecanoate (n-C14:0)  (cytosol)
   Genes: WP_007197825.1 or WP_007199429.1

80. Fatty-acid-CoA ligase (tetradecenoate transport via vectoral Co-A coupling)
   ATP [cytosol] + CoA [cytosol] + H+ [periplasm] + Tetradecenoate (n-C14:1) [periplasm] -> AMP [cytosol] + H+ [cytosol] + Diphosphate [cytosol] + Tetradecenoyl-CoA (n-C14:1CoA) [cytosol]
   Genes: WP_007196279.1 or WP_007198336.1 or WP_007200030.1

81. Fatty-acid-CoA thioesterase (tetradecenoate)
   H2O + Tetradecenoyl-CoA (n-C14:1CoA) -> CoA + H+ + Tetradecenoate (n-C14:1)  (cytosol)
   Genes: WP_007199429.1

82. Fatty-acid-CoA ligase (hexadecanoate transport via vectoral Co-A coupling)
   ATP [cytosol] + CoA [cytosol] + H+ [periplasm] + Hexadecanoate (n-C16:0) [periplasm] -> AMP [cytosol] + H+ [cytosol] + Palmitoyl-CoA (n-C16:0CoA) [cytosol] + Diphosphate [cytosol]
   Genes: WP_007196279.1 or WP_007198336.1 or WP_007199097.1 or WP_007200030.1

83. Fatty-acid-CoA thioesterase (hexadecanoate), EC 3.1.2.22
   H2O + Palmitoyl-CoA (n-C16:0CoA) -> CoA + H+ + Hexadecanoate (n-C16:0)  (cytosol)
   Genes: WP_007197825.1 or WP_007199429.1

84. Fatty-acid-CoA ligase (hexadecenoate transport via vectoral Co-A coupling)
   ATP [cytosol] + CoA [cytosol] + H+ [periplasm] + Hexadecenoate (n-C16:1) [periplasm] -> AMP [cytosol] + H+ [cytosol] + Hexadecenoyl-CoA (n-C16:1CoA) [cytosol] + Diphosphate [cytosol]
   Genes: WP_007196279.1 or WP_007198336.1 or WP_007200030.1

85. Fatty-acid-CoA thioesterase (hexadecenoate)
   H2O + Hexadecenoyl-CoA (n-C16:1CoA) -> CoA + H+ + Hexadecenoate (n-C16:1)  (cytosol)
   Genes: WP_007197825.1 or WP_007199429.1

86. Fatty-acid-CoA ligase (octadecanoate transport via vectoral Co-A coupling)
   ATP [cytosol] + CoA [cytosol] + H+ [periplasm] + Octadecanoate (n-C18:0) [periplasm] -> AMP [cytosol] + H+ [cytosol] + Diphosphate [cytosol] + Stearoyl-CoA (n-C18:0CoA) [cytosol]
   Genes: WP_007196279.1 or WP_007198336.1 or WP_007200030.1

87. Fatty-acid-CoA thioesterase (octadecanoate), EC 3.1.2.2
   H2O + Stearoyl-CoA (n-C18:0CoA) -> CoA + H+ + Octadecanoate (n-C18:0)  (cytosol)
   Genes: WP_007199429.1

88. Fatty-acid-CoA ligase (octadecenoate transport via vectoral Co-A coupling)
   ATP [cytosol] + CoA [cytosol] + H+ [periplasm] + Octadecenoate (n-C18:1) [periplasm] -> AMP [cytosol] + H+ [cytosol] + Octadecenoyl-CoA (n-C18:1CoA) [cytosol] + Diphosphate [cytosol]
   Genes: WP_007196279.1 or WP_007198336.1 or WP_007200030.1

89. Fatty-acid-CoA thioesterase (octadecenoate)
   H2O + Octadecenoyl-CoA (n-C18:1CoA) -> CoA + H+ + Octadecenoate (n-C18:1)  (cytosol)
   Genes: WP_007199429.1

90. Fatty-acid-CoA ligase (hexanoate transport via vectoral Co-A coupling)
   ATP [cytosol] + CoA [cytosol] + H+ [periplasm] + Hexanoate (n-C6:0) [periplasm] -> AMP [cytosol] + H+ [cytosol] + Hexanoyl-CoA (n-C6:0CoA) [cytosol] + Diphosphate [cytosol]
   Genes: WP_007196279.1 or WP_007198336.1 or WP_007199097.1 or WP_007200030.1

91. Fatty-acid-CoA thioesterase (hexanoate)
   H2O + Hexanoyl-CoA (n-C6:0CoA) -> CoA + H+ + Hexanoate (n-C6:0)  (cytosol)
   Genes: WP_007199429.1

92. Fatty-acid-CoA ligase (octanoate transport via vectoral Co-A coupling)
   ATP [cytosol] + CoA [cytosol] + H+ [periplasm] + Octanoate (n-C8:0) [periplasm] -> AMP [cytosol] + H+ [cytosol] + Octanoyl-CoA (n-C8:0CoA) [cytosol] + Diphosphate [cytosol]
   Genes: WP_007196279.1 or WP_007198336.1 or WP_007199097.1 or WP_007200030.1

93. Fatty-acid-CoA thioesterase (octanoate)
   H2O + Octanoyl-CoA (n-C8:0CoA) -> CoA + H+ + Octanoate (n-C8:0)  (cytosol)
   Genes: WP_007199429.1

94. Glucosamine-1-phosphate N-acetyltransferase, EC 2.3.1.157
   Acetyl-CoA + D-Glucosamine 1-phosphate -> N-Acetyl-D-glucosamine 1-phosphate + CoA + H+  (cytosol)
   Genes: WP_007197396.1 or WP_084594571.1

95. UDP-N-acetylglucosamine diphosphorylase, EC 2.7.7.23
   N-Acetyl-D-glucosamine 1-phosphate + H+ + UTP -> Diphosphate + UDP-N-acetyl-D-glucosamine  (cytosol)
   Genes: WP_007197396.1 or WP_084594571.1

96. UDP-N-acetylglucosamine 1-carboxyvinyltransferase, EC 2.5.1.7
   Phosphoenolpyruvate + UDP-N-acetyl-D-glucosamine -> Phosphate + UDP-N-acetyl-3-O-(1-carboxyvinyl)-D-glucosamine  (cytosol)
   Genes: WP_007200103.1

97. UDP-N-acetylenolpyruvoylglucosamine reductase, EC 1.3.1.98
   H+ + NADPH + UDP-N-acetyl-3-O-(1-carboxyvinyl)-D-glucosamine -> NADP+ + UDP-N-acetylmuramate  (cytosol)
   Genes: WP_007198378.1

98. UDP-N-acetylmuramoyl-L-alanine synthetase, EC 6.3.2.8
   L-Alanine + ATP + UDP-N-acetylmuramate -> ADP + H+ + Phosphate + UDP-N-acetylmuramoyl-L-alanine  (cytosol)
   Genes: WP_007198379.1

99. UDP-N-acetylmuramoyl-L-alanyl-D-glutamate synthetase, EC 6.3.2.9
   ATP + D-Glutamate + UDP-N-acetylmuramoyl-L-alanine -> ADP + H+ + Phosphate + UDP-N-acetylmuramoyl-L-alanyl-D-glutamate  (cytosol)
   Genes: WP_007198382.1

100. UDP-N-acetylmuramoyl-L-alanyl-D-glutamyl-meso-2,6-diaminopimelate synthetase, EC 6.3.2.13
   Meso-2,6-Diaminoheptanedioate + ATP + UDP-N-acetylmuramoyl-L-alanyl-D-glutamate -> ADP + H+ + Phosphate + UDP-N-acetylmuramoyl-L-alanyl-D-gamma-glutamyl-meso-2,6-diaminopimelate  (cytosol)
   Genes: WP_007198385.1

101. Alpha-D-glucose cytidylyltransferase, EC 2.7.7.33
   CTP + D-Glucose 1-phosphate + H+ <-> Diphosphate + CDP-glucose  (cytosol)
   Genes: WP_040448927.1

102. CDP glucose 4 6 dehydratase, EC 4.2.1.45
   CDP-glucose -> H2O + CDP-4-dehydro-6-deoxy-D-glucose  (cytosol)

103. CDP 4 dehydro 6 deoxyglucose reductase
   H+ + NADH + CDP-4-dehydro-6-deoxy-D-glucose -> H2O + NAD+ + CDP-4-dehydro-3-6-dideoxy-D-glucose  (cytosol)

104. CDP abequose synthase
   H+ + NADH + CDP-4-dehydro-3-6-dideoxy-D-glucose -> NAD+ + CDP-abequose  (cytosol)

105. Abequosyl transferase
   CDP-abequose + Undecaprenyl diphosphate galactose-rhamnose-mannose -> CDP + H+ + Undecaprenyl diphosphate galactose-rhamnose-mannose-abequose  (cytosol)

106. O-antigen Acetyl-Transferase
   Acetyl-CoA + Undecaprenyl diphosphate galactose-rhamnose-mannose-abequose -> CoA + Undecaprenyl diphosphate galactose-rhamnose-mannose-abequose-acetyl  (cytosol)

107. Glucose-1-phosphate thymidylyltransferase, EC 2.7.7.24
   DTTP + D-Glucose 1-phosphate + H+ -> DTDPglucose + Diphosphate  (cytosol)
   Genes: WP_040448927.1

108. DTDPglucose 4,6-dehydratase, EC 4.2.1.46
   DTDPglucose -> DTDP-4-dehydro-6-deoxy-D-glucose + H2O  (cytosol)
   Genes: WP_007195984.1 or WP_007196141.1 or WP_007196180.1 or WP_007199913.1

109. DTDP-4-dehydrorhamnose 3,5-epimerase, EC 5.1.3.13
   DTDP-4-dehydro-6-deoxy-D-glucose -> DTDP-4-dehydro-6-deoxy-L-mannose  (cytosol)
   Genes: WP_007199912.1

110. DTDP-4-dehydrorhamnose reductase, EC 1.1.1.133
   DTDP-4-dehydro-6-deoxy-L-mannose + H+ + NADPH -> DTDP-L-rhamnose + NADP+  (cytosol)
   Genes: WP_040449647.1

111. Rhamnosyl transferase
   DTDP-L-rhamnose + Undecaprenyl diphosphate galactose -> DTDP + H+ + Undecaprenyl diphosphate galactose-rhamnose  (cytosol)

112. Mannosyl transferase
   GDP-D-mannose + Undecaprenyl diphosphate galactose-rhamnose -> GDP + H+ + Undecaprenyl diphosphate galactose-rhamnose-mannose  (cytosol)

113. UTP-glucose-1-phosphate uridylyltransferase (irreversible), EC 2.7.7.9
   D-Glucose 1-phosphate + H+ + UTP -> Diphosphate + UDPglucose  (cytosol)
   Genes: WP_007198884.1

114. UDPglucose 6-dehydrogenase, EC 1.1.1.22
   H2O + 2 NAD+ + UDPglucose -> 3 H+ + 2 NADH + UDP-D-glucuronate  (cytosol)
   Genes: WP_007196133.1 or WP_007196564.1 or WP_007196565.1

115. Glutamine-fructose-6-phosphate transaminase, EC 2.6.1.16
   D-Fructose 6-phosphate + L-Glutamine -> D-Glucosamine 6-phosphate + L-Glutamate  (cytosol)
   Genes: WP_007197395.1

116. Phosphoglucosamine mutase, EC 5.4.2.10
   D-Glucosamine 1-phosphate <-> D-Glucosamine 6-phosphate  (cytosol)
   Genes: WP_007198800.1 or WP_007199702.1

117. Glutamate racemase, EC 5.1.1.3
   D-Glutamate <-> L-Glutamate  (cytosol)
   Genes: WP_007197691.1

118. Murein D,D-carboxypeptidase (murein5px4p) (periplasm), EC 3.4.16.4
   H2O + Two disacharide linked murein units, pentapeptide crosslinked tetrapeptide (A2pm->D-ala) (middle of chain) -> D-Alanine + Two disacharide linked murein units, tetrapeptide corsslinked tetrapeptide (A2pm->D-ala) (middle of chain)  (extracellular space)
   Genes: WP_007197280.1

119. Murein D,D-carboxypeptidase (murein5px4px4p) (periplasm), EC 3.4.16.4
   H2O + Three disacharide linked murein units (pentapeptide crosslinked tetrapeptide (A2pm->D-ala) tetrapeptide corsslinked tetrapeptide (A2pm->D-ala)) (middle of chain) -> D-Alanine + Three disacharide linked murein units (tetrapeptide crosslinked tetrapeptide (A2pm->D-ala) & tetrapeptide corsslinked tetrapeptide (A2pm->D-ala)) (middle of chain)  (extracellular space)
   Genes: WP_007197280.1

120. Murein D,D-carboxypeptidase (murein5p5p) (periplasm), EC 3.4.16.4
   H2O + Two linked disacharide pentapeptide murein units (uncrosslinked, middle of chain) -> D-Alanine + Two linked disacharide pentapeptide and tetrapeptide murein units (uncrosslinked, middle of chain)  (extracellular space)
   Genes: WP_007197280.1

121. Murein D,D-carboxypeptidase (murein5p4p) (periplasm), EC 3.4.16.4
   H2O + Two linked disacharide pentapeptide and tetrapeptide murein units (uncrosslinked, middle of chain) -> D-Alanine + Two linked disacharide tetrapeptide murein units (uncrosslinked, middle of chain)  (extracellular space)
   Genes: WP_007197280.1

122. Murein D,D-carboxypeptidase (murein5p3p) (periplasm), EC 3.4.16.4
   H2O + Two linked disacharide pentapeptide and tripeptide murein units (uncrosslinked, middle of chain) -> D-Alanine + Two linked disacharide tetrapeptide and tripeptide murein units (uncrosslinked, middle of chain)  (extracellular space)
   Genes: WP_007197280.1

123. Myo-inositol 1-phosphatase, EC 3.1.3.25
   H2O + 1D-myo-Inositol 1-phosphate -> Myo-Inositol + Phosphate  (cytosol)
   Genes: WP_007196253.1 or WP_007198854.1

124. Undecaprenyl-diphosphatase
   H2O + Undecaprenyl diphosphate -> H+ + Phosphate + Undecaprenyl phosphate  (cytosol)
   Genes: WP_007199569.1

125. Undecaprenol-phosphate galactosephosphotransferase
   2 H+ + Undecaprenyl phosphate + UDPgalactose -> UMP + Undecaprenyl diphosphate galactose  (cytosol)

126. GDP-mannose phyrophosphatase, EC 3.6.1.21
   GDP-D-mannose + H2O -> GMP + 2 H+ + D-Mannose 1-phosphate  (cytosol)

127. Mannose-1-phosphate guanylyltransferase (GDP), EC 2.7.7.22
   GDP + H+ + D-Mannose 1-phosphate -> GDP-D-mannose + Phosphate  (cytosol)
   Genes: WP_007199701.1

Genes: WP_007197203.1, WP_007198257.1, WP_007199774.1, WP_007196817.1, WP_007197432.1, WP_007199205.1, WP_007199469.1, WP_007199909.1, WP_007196819.1, WP_007199445.1, WP_007199773.1, WP_040449144.1, WP_007198106.1, WP_007196818.1, WP_007198375.1, WP_007199772.1, WP_084594778.1, WP_007199429.1, WP_007197825.1, WP_007196279.1, WP_007198336.1, WP_007199097.1, WP_007200030.1, WP_007197396.1, WP_084594571.1, WP_040448927.1, WP_007198884.1, WP_007197395.1, WP_007197691.1, WP_007199701.1, WP_007197280.1, WP_007196253.1, WP_007198854.1, WP_007198383.1, WP_007198800.1, WP_007199702.1, WP_007199912.1, WP_040449647.1, WP_007195984.1, WP_007196141.1, WP_007196180.1, WP_007199913.1, WP_007198385.1, WP_007200103.1, WP_007196555.1, WP_007198380.1, WP_007198382.1, WP_007198379.1, WP_007198378.1, WP_007199569.1, WP_007196133.1, WP_007196564.1, WP_007196565.1, WP_007198384.1